MapMan bin: Protein biosynthesis > organelle machinery > plastidial ribosome > large ribosomal subunit proteome > component psRPL14
Species: Zostera marina
Database: MapMan bin assignment (PLAZA 5.0)
Identifier: 17.7.2.1.12
Parent bin: Protein biosynthesis > organelle machinery > plastidial ribosome > large ribosomal subunit proteome

Genes assigned to this bin (3):
- Zosma07g02140
- Zosma70g00020
- Zosma935g00010
